Reactions with no subsystem in Pseudomonas hussainii JCM 19513
Subsystem of EMBL GEMs Pseudomonas hussainii JCM 19513, a genome-scale metabolic model of Pseudomonas hussainii JCM 19513. It holds 16 reactions and 14 genes.

- H+ + NADH + Ammonium + Pyruvate -> L-Alanine + H2O + NAD+ in the cytosol. L-alanine dehydrogenase (EC 1.4.1.1), encoded by WP_074865370.1.
- 0.000215957 10-Formyltetrahydrofolate + 0.497466 L-Alanine + 0.000215957 S-Adenosyl-L-methionine + 0.286451 L-Arginine + 0.233442 L-Asparagine + 0.233442 L-Aspartate + 52.4155 ATP + 0.00504062 Calcium + 0.00504062 Chloride + 0.000557809 CoA + 9.68419e-05 Co2+ + 0.129292 CTP + 0.000686609 Cu2+ + 0.0886878 L-Cysteine + 0.0253397 DATP + 0.0261638 DCTP + 0.0261638 DGTP + 0.0253397 DTTP + 0.000215957 FAD + 0.00650293 Fe2+ + 0.00756142 Fe3+ + 0.254849 L-Glutamine + 0.254849 L-Glutamate + 0.59329 Glycine + 0.208303 GTP + 47.0666 H2O + 0.0917461 L-Histidine + 0.281354 L-Isoleucine + 0.189029 Potassium + 0.436303 L-Leucine + 0.332324 L-Lysine + 0.148832 L-Methionine + 0.00840103 Magnesium + 0.000215957 5,10-Methylenetetrahydrofolate + 0.000669178 Mn2+ + 9.68419e-05 Menaquinol 8 + 0.00177318 NAD+ + 0.000432883 NADP+ + 0.179414 L-Phenylalanine + 0.214074 L-Proline + 0.000215957 Pyridoxal 5'-phosphate + 0.000215957 Riboflavin + 0.208977 L-Serine + 0.004201 Sulfate + 0.000215957 5,6,7,8-Tetrahydrofolate + 0.000215957 Thiamine diphosphate + 0.245675 L-Threonine + 0.0550478 L-Tryptophan + 0.133541 L-Tyrosine + 0.0968419 Undecaprenyl-diphospho-N-acetylmuramoyl-(N-acetylglucosamine)-L-ala-D-glu-meso-2,6-diaminopimeloyl-D-ala-D-ala + 0.139553 UTP + 0.409798 L-Valine + 0.000330231 Zinc -> 52.2462 ADP + 52.2462 H+ + 52.242 Phosphate + 0.749462 Diphosphate in the cytosol. Biomass reaction, no gene assigned.
- NAD+ + 1-Propanol <-> H+ + NADH + Propanal in the cytosol. Alcohol dehydrogenase (propanol) (EC 1.1.1.202), encoded by WP_074864141.1.
- NADP+ + Butanol -> Butanal + H+ + NADPH in the cytosol. Alcohol dehydrogenase (butanol) NADP depnedent (EC 1.1.1, 1.1.1.-, 1.1.1.1), no gene assigned.
- Arsenate + Reduced thioredoxin -> Arsenite + H2O + Oxidized thioredoxin in the cytosol. Arsenate reductase (thioredoxin) (EC 1.20.4.4), encoded by WP_074866519.1.
- O-Acetyl-L-serine + Thiosulfate -> Acetate + S-Sulfo-L-cysteine in the cytosol. CYSS2 (EC 2.5.1.47), encoded by WP_074868900.1.
- (S)-3-Hydroxydodecanoyl-CoA <-> H2O + Trans Dodec 2 enoyl CoA in the cytosol. 3 hydroxyacyl CoA dehydratase  3 hydroxydodecanoyl CoA, encoded by WP_074866434.1 or WP_074869602.1.
- H+ + NADPH + Flavodoxin (oxidized) - obsolete -> NADP+ + Flavodoxin (reduced) - obsolete in the cytosol. Flavodoxin reductase (NADPH) (EC 1.19.1.1, 1.19.1.), encoded by (WP_074864166.1 and WP_074865923.1) or (WP_074864166.1 and WP_074866449.1).
- Glutaredoxin (oxidized) + 2 Reduced glutathione -> Glutaredoxin (reduced) + Oxidized glutathione in the cytosol. Glutaredoxin reductase (EC 1.8.4.2), encoded by WP_071870465.1 or WP_071870973.1.
- 3-Oxohexanoyl-CoA + CoA -> Acetyl-CoA + Butanoyl-CoA in the cytosol. 3-ketoacyl-CoA thiolase (EC 2.3.1.9), encoded by WP_071870318.1 or WP_071873150.1 or WP_074867183.1.
- Acetoacetyl-CoA + Acetyl-CoA + H2O -> CoA + H+ + Hydroxymethylglutaryl CoA in the cytosol. Hydroxymethylglutaryl CoA synthase (ir) (EC 2.3.3.10), no gene assigned.
- 3-Oxooctanoyl-CoA + CoA -> Acetyl-CoA + Hexanoyl-CoA (n-C6:0CoA) in the cytosol. 3-ketoacyl-CoA thiolase (EC 2.3.1.9), encoded by WP_071870318.1 or WP_071873150.1.
- 3-Oxodecanoyl-CoA + CoA -> Acetyl-CoA + Octanoyl-CoA (n-C8:0CoA) in the cytosol. 3-ketoacyl-CoA thiolase (EC 2.3.1.9), encoded by WP_071870318.1 or WP_071873150.1.
- 3-Oxododecanoyl-CoA + CoA -> Acetyl-CoA + Decanoyl-CoA (n-C10:0CoA) in the cytosol. 3-ketoacyl-CoA thiolase (EC 2.3.1.9), encoded by WP_071870318.1 or WP_071873150.1.
- 3-Oxotetradecanoyl-CoA + CoA -> Acetyl-CoA + Dodecanoyl-CoA (n-C12:0CoA) in the cytosol. 3-ketoacyl-CoA thiolase (EC 2.3.1.9), encoded by WP_071870318.1 or WP_071873150.1.
- 3-Oxohexadecanoyl-CoA + CoA -> Acetyl-CoA + Tetradecanoyl-CoA (n-C14:0CoA) in the cytosol. 3-ketoacyl-CoA thiolase (EC 2.3.1.9), encoded by WP_071870318.1 or WP_071873150.1.